# Protein export - Blastomonas fulva
KEGG pathway bfw03060
Organism: Blastomonas fulva (Prokaryotes > Bacteria > Alphaproteobacteria > Blastomonas)
Derived from the reference map by orthology, which does not show that the pathway is active here.
Class: Genetic Information Processing > Folding, sorting and degradation

## Genes
- B5J99_00345: preprotein translocase subunit SecY [K03076]
- B5J99_06080: preprotein translocase subunit SecE [K03073]
- B5J99_12275: preprotein translocase subunit SecG [K03075]
- B5J99_00600: protein translocase subunit SecD [K03072]
- B5J99_00605: protein translocase subunit SecF [K03074]
- B5J99_00595: preprotein translocase subunit YajC [K03210]
- B5J99_04830: membrane protein insertase YidC [K03217]
- B5J99_15420: preprotein translocase subunit SecA [K03070; EC 7.4.2.8]
- B5J99_02510: preprotein translocase subunit SecB [K03071]
- B5J99_10370: signal recognition particle protein [K03106; EC 3.6.5.4]
- ffs (B5J99_13930): signal recognition particle sRNA small type [K01983]
- B5J99_10350: signal recognition particle-docking protein FtsY [K03110]
- B5J99_02125: Sec-independent protein translocase TatA [K03116]
- B5J99_02120: twin arginine-targeting protein translocase TatB [K03117]
- B5J99_02115: twin arginine-targeting protein translocase TatC [K03118]
- B5J99_11815: signal peptidase I [K03100; EC 3.4.21.89]
- B5J99_14365: signal peptidase I [K03100; EC 3.4.21.89]
- B5J99_16350: signal peptidase II [K03101; EC 3.4.23.36]
